Siroheme biosynthesis in Halomonas binhaiensis

Class: Porphyrin-containing compound metabolism. Proteins placed by automatic annotation (unreviewed entries).

Other members. Genes: cobA (E4T21_13810, A0A5C1NK41), cobA (E4T21_08535, A0A856QNX2)
